Organism: Dysosmobacter welbionis. Proteins placed by automatic annotation (unreviewed entries).

Sub-pathway: 4-methyl-5-(2-phosphoethyl)-thiazole from 5-(2-hydroxyethyl)-4-methylthiazole
Step 1 of 1: hydroxyethylthiazole kinase (EC 2.7.1.50). Genes: thiM (EIO64_10425, A0A4D7B066)
  5-(2-hydroxyethyl)-4-methylthiazole + ATP = 4-methyl-5-(2-phosphooxyethyl)-thiazole + ADP + H(+) [RHEA:24212]

Sub-pathway: thiamine phosphate from 4-amino-2-methyl-5-diphosphomethylpyrimidine and 4-methyl-5-(2-phosphoethyl)-thiazole
Step 1 of 1: thiamine phosphate synthase (EC 2.5.1.3). Genes: thiE (EIO64_10485, A0A4D7AJ09)
  2-[(2R,5Z)-2-carboxy-4-methylthiazol-5(2H)-ylidene]ethyl phosphate + 4-amino-2-methyl-5-(diphosphooxymethyl)pyrimidine + 2 H(+) = thiamine phosphate + CO2 + diphosphate [RHEA:47844]
  4-methyl-5-(2-phosphooxyethyl)-thiazole + 4-amino-2-methyl-5-(diphosphooxymethyl)pyrimidine + H(+) = thiamine phosphate + diphosphate [RHEA:22328]
  2-(2-carboxy-4-methylthiazol-5-yl)ethyl phosphate + 4-amino-2-methyl-5-(diphosphooxymethyl)pyrimidine + 2 H(+) = thiamine phosphate + CO2 + diphosphate [RHEA:47848]

Not placed at a step:
Member: tRNA uracil 4-sulfurtransferase (EC 2.8.1.4). Genes: thiI (EIO64_09780, A0A4D7AT10)
  [ThiI sulfur-carrier protein]-S-sulfanyl-L-cysteine + a uridine in tRNA + 2 reduced [2Fe-2S]-[ferredoxin] + ATP + H(+) = [ThiI sulfur-carrier protein]-L-cysteine + a 4-thiouridine in tRNA + 2 oxidized [2Fe-2S]-[ferredoxin] + AMP + diphosphate [RHEA:24176]
  [ThiS sulfur-carrier protein]-C-terminal Gly-Gly-AMP + S-sulfanyl-L-cysteinyl-[cysteine desulfurase] + AH2 = [ThiS sulfur-carrier protein]-C-terminal-Gly-aminoethanethioate + L-cysteinyl-[cysteine desulfurase] + A + AMP + 2 H(+) [RHEA:43340]
Member: aminopyrimidine aminohydrolase (EC 3.5.99.2). Genes: tenA (EIO64_01180, A0A4D7AWM2)
  4-amino-5-aminomethyl-2-methylpyrimidine + H2O = 4-amino-5-hydroxymethyl-2-methylpyrimidine + NH4(+) [RHEA:31799]
  thiamine + H2O = 5-(2-hydroxyethyl)-4-methylthiazole + 4-amino-5-hydroxymethyl-2-methylpyrimidine + H(+) [RHEA:17509]

Pathway: thiamine diphosphate biosynthesis (cofactor biosynthesis) in Dysosmobacter welbionis.
